Pathway: Lipid and atherosclerosis - Castor canadensis (American beaver)
KEGG pathway ccan05417
Organism: Castor canadensis (American beaver) (Eukaryotes > Animals > Mammals > Rodents)
Projected from a reference pathway through KEGG orthologs, so not all of it need apply to this organism.
Class: Human Diseases > Cardiovascular disease

Atherosclerosis is a chronic inflammatory disease marked by a narrowing of the arteries from lipid-rich plaques present within the walls of arterial blood vessels. It represents the root cause of the majority of cardiovascular diseases (CVDs) and their complications, including conditions such as coronary artery disease, myocardial infarction and stroke.  An elevated level of low density lipoprotein (LDL) cholesterol constitutes a major risk factor for genesis of atherosclerosis. LDL can accumulate within the blood vessel wall and undergo modification by oxidation. Oxidized LDL (oxLDL) leads to endothelial dysfunction leading to expression of adhesion molecules and recruitment of monocyte in subendothelial space. The monocytes proliferate, differentiate into macrophages, and take up the lipoproteins, forming cholesterol-engorged "foam cells." With the time, the foam cells die, leaving a 'necrotic core' of crystalline cholesterol and cell debris. Smooth muscle cells proliferate and migrate into the region, laying down a protective cap over the lesion. Lectin-like oxidized low-density lipoprotein receptor-1 (LOX-1), which mediates the recognition and internalization of oxLDL, is involved in all of these events critical in the pathogenesis of atherosclerosis.

Interactions and regulation (reference wiring, genes placed by orthology)
  [Protein]-N(epsilon)-(carboxymethyl)lysine/[Protein]-N(epsilon)-(carboxyethyl)lysine/[Protein]-pyrraline activates Olr1 and Ager.
  Ager indirectly activates Hydrogen peroxide/Superoxide.
  Ager indirectly activates the complex of Rac1 + Nox1/Cybb + Cyba + Ncf1 + Ncf2 + Ncf4.
  The complex of Rac1 + Nox1/Cybb + Cyba + Ncf1 + Ncf2 + Ncf4 activates Hydrogen peroxide/Superoxide.
  Hydrogen peroxide/Superoxide indirectly activates Src.
  Src activates Rac1, Cdc42 and Hras/Kras/Nras.
  Src indirectly activates Jak2.
  Jak2 activates Stat3 by phosphorylation.
  Hras/Kras/Nras activates Mapk3/Mapk1 and Mapk14 group (Mapk14, Mapk13, Mapk11, Mapk12).
  Mapk14 group indirectly activates Nfkb1/Rela.
  Nfkb1/Rela represses expression of Nos3 and Bcl2.
  Nfkb1/Rela activates Selp, Icam1, Vcam1, 109674458 [CCL2]/109674461 [CCL2], Cxcl8, Mmp1/Mmp9/109689285 [MMP3], Fas, Il1b, Il6 and Tnf.
  Mapk3/Mapk1 indirectly activates Nfkb1/Rela.
  Cdc42 activates Map2k4/Map2k7 and Map2k3/Map2k6.
  Map2k3/Map2k6 activates Mapk14 group by phosphorylation.
  Map2k4/Map2k7 activates Mapk9/Mapk8/Mapk10 by phosphorylation.
  Mapk9/Mapk8/Mapk10 activates Fos/Jun by phosphorylation.
  Fos/Jun induces expression of 109674458 [CCL2]/109674461 [CCL2], Icam1 and Cxcl8.
  Rac1 activates Map2k4/Map2k7 and Map2k3/Map2k6.
  Olr1 activates Rock2.
  Olr1 binds Arhgef1.
  Olr1 indirectly activates Mapk9/Mapk8/Mapk10, Prkca and the complex of Rac1 + Nox1/Cybb + Cyba + Ncf1 + Ncf2 + Ncf4.
  Arhgef1 activates Mmp1 and Rhoa/109690388 [RHOA].
  Mmp1 activates Rhoa/109690388 [RHOA].
  Rhoa/109690388 [RHOA] activates Rock2.
  Rock2 inhibits Nos3 by phosphorylation.
  Prkca indirectly activates Pou2f3/Pou2f1/Pou2f2.
  Pou2f3/Pou2f1/Pou2f2 induces expression of Olr1, Cd40 and Cd40lg.
  Pou2f3/Pou2f1/Pou2f2 represses expression of Cyp1a1/Cyp2j2.
  Mapk9/Mapk8/Mapk10 indirectly inhibits Sod2.
  Pik3cd group (Pik3cd, Pik3ca, Pik3r3, Pik3r1, 109682554 [PIK3R1_2_3]) activates Phosphatidylinositol-3,4,5-trisphosphate.
  Phosphatidylinositol-3,4,5-trisphosphate activates Akt3/Akt2/Akt1.
  Akt3/Akt2/Akt1 activates Bcl2l1 and Bcl2.
  Akt3/Akt2/Akt1 activates Nos3 by phosphorylation.
  Akt3/Akt2/Akt1 inhibits Bax and Bad by phosphorylation.
  Hspd1 group (Hspd1, Hspa1l, Hspa6, Hspa8, Hspa2, Hspa4, Hsp90ab1, Hsp90aa1, Hsp90b1, 109689571 [HSPA1_6_8], 109689572 [HSPA1_6_8]) activates Tlr2.
  Tlr2 activates the complex of Myd88 + Tirap.
  Ncf1 indirectly activates Hydrogen peroxide/Superoxide.
  Lbp binds Cd14.
  Cd14 activates Tlr4.
  Tlr4 activates the complex of Myd88 + Tirap and Ticam2.
  Ticam2 activates Ticam1.
  Ticam1 activates the complex of Traf3 + Mib1/Mib2.
  The complex of Traf3 + Mib1/Mib2 activates Tank.
  Tank activates the complex of Tbk1 + Ikbke.
  The complex of Tbk1 + Ikbke activates Irf7 and Irf3 by phosphorylation.
  Irf7 induces expression of 109688729 [IFNA] group (109688729 [IFNA], 109688957 [IFNA], 109689103 [IFNA], 109689580 [IFNA], 109689666 [IFNA], 109689888 [IFNA], 109689981 [IFNA], 109690286 [IFNA], 109690431 [IFNA], 109690928 [IFNA], 109702568 [IFNA]).
  Irf3 induces expression of 109688729 [IFNA] group.
  Ly96 binds Tlr4.
  Myd88 activates the complex of Irak1 + Traf6 + Irak4.
  Traf6 activates the complex of Map3k7 + Tab1 + Tab2.
  Map3k7 activates Chuk/Ikbkb/Ikbkg, Map2k3/Map2k6 and Map2k4/Map2k7 by phosphorylation.
  Chuk/Ikbkb/Ikbkg phosphorylates Nfkbia.
  Nfkb1/Rela induces expression of Selp, Icam1, Vcam1, 109674458 [CCL2]/109674461 [CCL2], Cxcl8, Mmp1/Mmp9/109689285 [MMP3], Fas, Il1b, Il6 and Tnf.
  Cd36 binds Lyn.
  Lyn activates Ptk2 and Vav2/Vav1/109676146 [VAV].
  Vav2/Vav1/109676146 [VAV] activates Rac1.
  Rac1 activates the complex of Nox1/Cybb + Cyba + Ncf1 + Ncf2 + Ncf4.
  The complex of Pparg + Rxra/Rxrb/Rxrg induces expression of Cd36 and Pparg.
  Tlr2/Tlr4/Tlr6 activates the complex of Myd88 + Tirap.
  Tlr2/Tlr4/Tlr6 indirectly activates Mapk3/Mapk1.
  Mapk3/Mapk1 indirectly activates Rap1a/Rap1b.
  Rap1a/Rap1b activates Rac1.
  Olr1 indirectly activates the complex of Nox1/Cybb + Cyba + Ncf1 + Ncf2 + Ncf4.
  Cyba activates Hydrogen peroxide/Superoxide.
  Hydrogen peroxide/Superoxide indirectly activates Nfkb1/Rela.
  Nfkb1/Rela induces expression of Ccl5, Ccl3l3, 109691926 [CXCL1_2_3]/109700067 [CXCL1_2_3], Il12a/Il12b, Nlrp3, Il18 and Olr1.
  Myd88 activates the complex of Irak1 + Traf6 + Irak4.
  Calcium cation activates Camk2d group (Camk2d, Camk2b, Camk2a, Camk2g).
  Camk2d group indirectly activates Hydrogen peroxide.
  Traf6 activates the complex of Map3k7 + Tab1 + Tab2.
  The complex of Map3k7 + Tab1 + Tab2 activates Chuk/Ikbkb/Ikbkg by phosphorylation.
  Nfkbia dissociates from Nfkb1/Rela.
  Hspa5 inhibits Atf6 and Ern1.
  Ern1 activates Traf2.
  Traf2 activates Map3k7, Map3k5 and Xbp1.
  Map3k5 activates Mapk9/Mapk8/Mapk10 by phosphorylation.
  Map3k7 indirectly activates Nfkb1/Rela.
  Eif2s1 activates Atf4.
  Atf4 induces expression of Ddit3/109675714 [DDIT3].
  Ddit3/109675714 [DDIT3] induces expression of Ero1a.
  Ero1a indirectly activates Itpr1.
  Nlrp3 binds Pycard.
  Pycard binds Casp1.
  Casp1 activates Casp1.
  Casp1 activates Il1b and Il18.
  Vldlr activates Pik3cd group.
  Phosphatidylinositol-3,4,5-trisphosphate activates Pdpk1 and Plcb3 group (Plcb3, Plcb1, Plcb2, Plcg1).
  Plcb3 group activates D-myo-Inositol 1,4,5-trisphosphate.
  Pdpk1 activates Akt3/Akt2/Akt1.
  Akt3/Akt2/Akt1 inhibits Gsk3b by phosphorylation.
  Gsk3b inhibits Nfatc1/Nfatc2/Nfatc3 by phosphorylation.
  Calcium cation binds Calml4 group (Calml4, Calm3, Calml6, Calm2, Calm1, Calml5, Calml3, 109674302 [CALM], 109674958 [CALM], 109680203 [CALM], 109691756 [CALM], 109700908 [CALM]).
  Calml4 group activates Ppp3cc group (Ppp3cc, Ppp3cb, Ppp3ca, Ppp3r1, Ppp3r2).
  Ppp3cc group activates Nfatc1/Nfatc2/Nfatc3 by dephosphorylation.
  Tnf activates Tnfrsf1a.
  Tnfrsf1a indirectly activates Casp8.
  Casp8 activates Bid, Pla2g12a, Casp3/109678444 [CASP3] and Casp7.
  Faslg activates Fas.
  Fas indirectly activates Casp8.
  Olr1 indirectly inhibits Bcl2.
  Olr1 indirectly induces expression of Bax.
  Bcl2 inhibits Bax.
  Cycs/109679656 [CYC]/109690717 [CYC] activates Casp9.
  Cycs/109679656 [CYC]/109690717 [CYC] binds Apaf1.
  Casp9 activates Pla2g12a, Casp3/109678444 [CASP3] and Casp7.

Genes
  Pik3cd (109681900): phosphatidylinositol 4,5-bisphosphate 3-kinase catalytic subunit delta isoform isoform X1 [K00922; EC 2.7.1.153]
  Pik3ca (109689664): phosphatidylinositol 4,5-bisphosphate 3-kinase catalytic subunit alpha isoform isoform X1 [K00922; EC 2.7.1.153]
  Plcg1 (109683399): 1-phosphatidylinositol 4,5-bisphosphate phosphodiesterase gamma-1 [K01116; EC 3.1.4.11]
  Casp1 (109694935): caspase-1 isoform X1 [K01370; EC 3.4.22.36]
  Mmp1 (109689286): interstitial collagenase isoform X1 [K01388; EC 3.4.24.7]
  109689285: stromelysin-1-like [K01394; EC 3.4.24.17]
  Mmp9 (109689278): matrix metalloproteinase-9 isoform X1 [K01403; EC 3.4.24.35]
  Apaf1 (109690039): apoptotic protease-activating factor 1 isoform X1 [K02084]
  Bad (109683261): bcl2-associated agonist of cell death [K02158]
  Bax (109682703): apoptosis regulator BAX [K02159]
  Bcl2 (109693757): apoptosis regulator Bcl-2 [K02161]
  109674302: calmodulin-alpha-like [K02183]
  109674958: serine/threonine-protein phosphatase with EF-hands 1-like [K02183]
  109680203: calmodulin-alpha-like [K02183]
  Calml4 (109688234): calmodulin-like protein 4 [K02183]
  Calm3 (109691221): calmodulin [K02183]
  Calml6 (109691449): LOW QUALITY PROTEIN: calmodulin-like protein 6 [K02183]
  109691756: calmodulin-alpha-like [K02183]
  Calm2 (109696281): calmodulin [K02183]
  Calm1 (109699140): calmodulin [K02183]
  Calml5 (109700840): calmodulin-like protein 5 [K02183]
  Calml3 (109700844): calmodulin-like protein 3 [K02183]
  109700908: calmodulin [K02183]
  109678444: caspase-3 [K02187; EC 3.4.22.56]
  Casp3 (109678454): caspase-3-like [K02187; EC 3.4.22.56]
  Nfkb1 (109682963): nuclear factor NF-kappa-B p105 subunit [K02580]
  Pik3r3 (109682432): phosphatidylinositol 3-kinase regulatory subunit gamma [K02649]
  109682554: phosphatidylinositol 3-kinase regulatory subunit beta [K02649]
  Pik3r1 (109694666): phosphatidylinositol 3-kinase regulatory subunit alpha isoform X1 [K02649]
  Prkca (109687351): protein kinase C alpha type isoform X1 [K02677; EC 2.7.11.13]
  Hras (109698042): GTPase HRas isoform X1 [K02833]
  Gsk3b (109685333): glycogen synthase kinase-3 beta [K03083; EC 2.7.11.26]
  Tnf (109690391): tumor necrosis factor isoform X1 [K03156]
  Tnfrsf1a (109682791): tumor necrosis factor receptor superfamily member 1A [K03158]
  Cd40 (109689299): tumor necrosis factor receptor superfamily member 5 isoform X1 [K03160]
  Cd40lg (109681519): CD40 ligand [K03161]
  Traf2 (109699331): TNF receptor-associated factor 2 isoform X1 [K03173; EC 2.3.2.27]
  Traf3 (109688807): TNF receptor-associated factor 3 isoform X1 [K03174]
  Traf6 (109693564): TNF receptor-associated factor 6 [K03175; EC 2.3.2.27]
  Eif2s1 (109699492): eukaryotic translation initiation factor 2 subunit 1 [K03237]
  Hspa1l (109689570): LOW QUALITY PROTEIN: heat shock 70 kDa protein 1-like [K03283]
  109689571: heat shock 70 kDa protein 1 [K03283]
  109689572: LOW QUALITY PROTEIN: heat shock 70 kDa protein 1-like [K03283]
  Hspa6 (109693503): LOW QUALITY PROTEIN: heat shock 70 kDa protein 6-like [K03283]
  Hspa8 (109697755): heat shock cognate 71 kDa protein [K03283]
  Hspd1 (109681926): 60 kDa heat shock protein, mitochondrial [K04077; EC 5.6.1.7]
  Hsp90ab1 (109682122): heat shock protein HSP 90-beta [K04079]
  Hsp90aa1 (109696011): heat shock protein HSP 90-alpha [K04079]
  Ppp3cc (109681777): LOW QUALITY PROTEIN: serine/threonine-protein phosphatase 2B catalytic subunit gamma isoform [K04348; EC 3.1.3.16]
  Ppp3cb (109682626): serine/threonine-protein phosphatase 2B catalytic subunit beta isoform isoform X1 [K04348; EC 3.1.3.16]
  Ppp3ca (109688186): LOW QUALITY PROTEIN: serine\/threonine-protein phosphatase 2B catalytic subunit alpha isoform-like [K04348; EC 3.1.3.16]
  Rap1a (109695156): ras-related protein Rap-1A [K04353]
  Mapk3 (109683259): mitogen-activated protein kinase 3 [K04371; EC 2.7.11.24]
  Mapk1 (109684381): mitogen-activated protein kinase 1 isoform X1 [K04371; EC 2.7.11.24]
  Atf4 (109693025): cyclic AMP-dependent transcription factor ATF-4 [K04374]
  Fos (109694000): proto-oncogene c-Fos [K04379]
  Faslg (109689125): tumor necrosis factor ligand superfamily member 6 [K04389]
  Fas (109691142): tumor necrosis factor receptor superfamily member 6 isoform X1 [K04390]
  Cd14 (109682106): monocyte differentiation antigen CD14 [K04391]
  Rac1 (109692922): ras-related C3 botulinum toxin substrate 1 [K04392]
  Cdc42 (109694921): cell division control protein 42 homolog [K04393]
  Pla2g12a (109694926): caspase-6 [K04396; EC 3.4.22.59]
  Casp7 (109688558): caspase-7 [K04397; EC 3.4.22.60]
  Casp8 (109689613): caspase-8 [K04398; EC 3.4.22.61]
  Casp9 (109692548): caspase-9 isoform X1 [K04399; EC 3.4.22.62]
  Tab1 (109692995): TGF-beta-activated kinase 1 and MAP3K7-binding protein 1 [K04403]
  Tab2 (109692528): TGF-beta-activated kinase 1 and MAP3K7-binding protein 2 [K04404]
  Map3k5 (109697041): mitogen-activated protein kinase kinase kinase 5 isoform X1 [K04426; EC 2.7.11.25]
  Map3k7 (109698497): mitogen-activated protein kinase kinase kinase 7 isoform X1 [K04427; EC 2.7.11.25]
  Map2k4 (109693003): dual specificity mitogen-activated protein kinase kinase 4 isoform X1 [K04430; EC 2.7.12.2]
  Map2k7 (109698434): dual specificity mitogen-activated protein kinase kinase 7 isoform X1 [K04431; EC 2.7.12.2]
  Map2k3 (109692052): dual specificity mitogen-activated protein kinase kinase 3 [K04432; EC 2.7.12.2]
  Map2k6 (109698990): dual specificity mitogen-activated protein kinase kinase 6 isoform X1 [K04433; EC 2.7.12.2]
  Mapk9 (109686728): mitogen-activated protein kinase 9 isoform X1 [K04440; EC 2.7.11.24]
  Mapk8 (109686738): mitogen-activated protein kinase 8 isoform X1 [K04440; EC 2.7.11.24]
  Mapk10 (109703004): mitogen-activated protein kinase 10-like [K04440; EC 2.7.11.24]
  Mapk14 (109689849): mitogen-activated protein kinase 14 isoform X1 [K04441; EC 2.7.11.24]
  Mapk13 (109689865): mitogen-activated protein kinase 13 [K04441; EC 2.7.11.24]
  Mapk11 (109697389): mitogen-activated protein kinase 11 isoform X1 [K04441; EC 2.7.11.24]
  Mapk12 (109697648): mitogen-activated protein kinase 12 [K04441; EC 2.7.11.24]
  Nfatc1 (109686431): nuclear factor of activated T-cells, cytoplasmic 1 isoform X1 [K04446]
  Jak2 (109692635): tyrosine-protein kinase JAK2 isoform X1 [K04447; EC 2.7.10.2]
  Jun (109700777): transcription factor AP-1 [K04448]
  Tp53 (109674834): cellular tumor antigen p53 isoform X1 [K04451]
  109675714: DNA damage-inducible transcript 3 [K04452]
  Ddit3 (109686362): DNA damage-inducible transcript 3 protein [K04452]
  Akt3 (109686235): RAC-gamma serine/threonine-protein kinase [K04456; EC 2.7.11.1]
  Akt2 (109688536): RAC-beta serine/threonine-protein kinase isoform X1 [K04456; EC 2.7.11.1]
  Akt1 (109691810): RAC-alpha serine/threonine-protein kinase isoform X1 [K04456; EC 2.7.11.1]
  Chuk (109681514): inhibitor of nuclear factor kappa-B kinase subunit alpha isoform X1 [K04467; EC 2.7.11.10]
  109690388: transforming protein RhoA-like isoform X1 [K04513]
  Rhoa (109697844): transforming protein RhoA [K04513]
  Camk2d (109685908): calcium\/calmodulin-dependent protein kinase type II subunit delta isoform X1 [K04515; EC 2.7.11.17]
  Camk2b (109685909): calcium\/calmodulin-dependent protein kinase type II subunit beta isoform X1 [K04515; EC 2.7.11.17]
  Camk2a (109690704): calcium/calmodulin-dependent protein kinase type II subunit alpha isoform X1 [K04515; EC 2.7.11.17]
  Camk2g (109696394): calcium\/calmodulin-dependent protein kinase type II subunit gamma isoform X1 [K04515; EC 2.7.11.17]
  Il1b (109701168): interleukin-1 beta isoform X1 [K04519]
  Sod2 (109682997): superoxide dismutase [Mn], mitochondrial [K04564; EC 1.15.1.1]
  Bcl2l1 (109691766): bcl-2-like protein 1 isoform X1 [K04570]
  Stat3 (109687324): signal transducer and activator of transcription 3 isoform X1 [K04692]
  109683456: tumor necrosis factor ligand superfamily member 10-like [K04721]
  Bid (109678183): BH3-interacting domain death agonist isoform X1 [K04726]
  Myd88 (109684529): LOW QUALITY PROTEIN: myeloid differentiation primary response protein MyD88 [K04729]
  Irak1 (109690874): interleukin-1 receptor-associated kinase 1 isoform X1 [K04730; EC 2.7.11.1]
  Irak4 (109684435): interleukin-1 receptor-associated kinase 4 [K04733; EC 2.7.11.1]
  Nfkbia (109697260): NF-kappa-B inhibitor alpha [K04734]
  Rela (109687142): transcription factor p65 isoform X1 [K04735]
  Itpr1 (109699340): inositol 1,4,5-trisphosphate receptor type 1 isoform X1 [K04958]
  Lbp (109692098): LOW QUALITY PROTEIN: lipopolysaccharide-binding protein [K05399]
  Ly96 (109692110): lymphocyte antigen 96 [K05400]
  Tirap (109698469): toll/interleukin-1 receptor domain-containing adapter protein isoform X1 [K05403]
  Il6 (109679557): interleukin-6 [K05405]
  Il12a (109692199): interleukin-12 subunit alpha [K05406]
  Ccl3l3 (109683317): C-C motif chemokine 3-like 1 [K05408]
  Ticam2 (109700862): TIR domain-containing adapter molecule 2 [K05409]
  Tbk1 (109698137): serine/threonine-protein kinase TBK1 [K05410; EC 2.7.11.10]
  Irf3 (109683903): interferon regulatory factor 3 isoform X1 [K05411]
  109688729: interferon alpha [K05414]
  109688957: interferon alpha [K05414]
  109689103: interferon alpha [K05414]
  109689580: interferon alpha [K05414]
  109689666: interferon alpha [K05414]
  109689888: interferon alpha [K05414]
  109689981: interferon alpha [K05414]
  109690286: interferon alpha [K05414]
  109690431: interferon alpha [K05414]
  109690928: interferon alpha [K05414]
  109702568: interferon alpha [K05414]
  Il12b (109677112): interleukin-12 subunit beta [K05425]
  Il18 (109699439): interleukin-18 isoform X1 [K05482]
  109691926: C-X-C motif chemokine 1/2/3 [K05505]
  109700067: C-X-C motif chemokine 1/2/3 [K05505]
  Nfe2l2 (109684347): nuclear factor erythroid 2-related factor 2 isoform X1 [K05638]
  Abca1 (109691834): ATP-binding cassette sub-family A member 1 [K05641]
  Abcg1 (109700296): ATP-binding cassette sub-family G member 1 [K05679]
  Src (109702281): proto-oncogene tyrosine-protein kinase Src [K05704; EC 2.7.10.2]
  Ptk2 (109681968): focal adhesion kinase 1 isoform X1 [K05725; EC 2.7.10.2]
  109676146: guanine nucleotide exchange factor VAV [K05730]
  Vav2 (109695050): guanine nucleotide exchange factor VAV [K05730]
  Vav1 (109698717): guanine nucleotide exchange factor VAV [K05730]
  Ticam1 (109687793): LOW QUALITY PROTEIN: TIR domain-containing adapter molecule 1 [K05842]
  Lyn (109696666): tyrosine-protein kinase Lyn isoform X1 [K05854; EC 2.7.10.2]
  Plcb3 (109683285): 1-phosphatidylinositol 4,5-bisphosphate phosphodiesterase beta-3 [K05858; EC 3.1.4.11]
  Plcb1 (109684223): 1-phosphatidylinositol 4,5-bisphosphate phosphodiesterase beta-1 [K05858; EC 3.1.4.11]
  Plcb2 (109701244): 1-phosphatidylinositol 4,5-bisphosphate phosphodiesterase beta-2 [K05858; EC 3.1.4.11]
  Cd36 (109695870): platelet glycoprotein 4 [K06259]
  Ppp3r1 (109693705): calcineurin subunit B type 1 [K06268]
  Ppp3r2 (109696247): calcineurin subunit B type 2 [K06268]
  Pdpk1 (109689940): 3-phosphoinositide-dependent protein kinase 1 isoform X1 [K06276; EC 2.7.11.1]
  Icam1 (109693172): intercellular adhesion molecule 1 [K06490]
  Selp (109694766): P-selectin isoform X1 [K06496]
  Vcam1 (109679450): vascular cell adhesion protein 1 [K06527]
  Ikbkb (109696400): inhibitor of nuclear factor kappa-B kinase subunit beta isoform X1 [K07209; EC 2.7.11.10]
  Ikbkg (109691919): NF-kappa-B essential modulator isoform X1 [K07210]
  Ikbke (109697216): inhibitor of nuclear factor kappa-B kinase subunit epsilon isoform X1 [K07211; EC 2.7.11.10]
  Cyp1a1 (109701505): cytochrome P450 1A1-like [K07408; EC 1.14.14.1]
  Cyp2j2 (109684284): cytochrome P450 2J2-like [K07418; EC 1.14.14.1, 1.14.14.73, 1.14.14.74, 1.14.14.75]
  Kras (109687060): GTPase KRas [K07827]
  Nras (109696062): GTPase NRas [K07828]
  Rap1b (109699305): Ras-related protein Rap-1B [K07836]
  Nox1 (109684181): NADPH oxidase 1 isoform X1 [K08008]
  Cyba (109692739): cytochrome b-245 light chain [K08009]
  Ncf2 (109690328): neutrophil cytosol factor 2 isoform X1 [K08010]
  Ncf1 (109686925): neutrophil cytosol factor 1 [K08011]
  Ncf4 (109694067): neutrophil cytosol factor 4 isoform X1 [K08012]
  Rxra (109695052): retinoid X receptor alpha [K08524]
  Rxrb (109686703): retinoid X receptor beta [K08525]
  Rxrg (109693624): retinoid X receptor gamma [K08526]
  Pparg (109694945): peroxisome proliferator-activated receptor gamma isoform X1 [K08530]
  109679656: cytochrome c [K08738]
  109690717: cytochrome c [K08738]
  Cycs (109697493): cytochrome c [K08738]
  Apoa1 (109699552): apolipoprotein A-I [K08757]
  Apoa4 (109699553): apolipoprotein A-IV [K08760]
  Olr1 (109689716): oxidized low-density lipoprotein receptor 1 [K08763]
  Ern1 (109674432): serine\/threonine-protein kinase\/endoribonuclease IRE1 [K08852; EC 2.7.11.1, 3.1.26.-]
  Xbp1 (109690244): LOW QUALITY PROTEIN: X-box-binding protein 1 [K09027]
  Atf6 (109697613): cyclic AMP-dependent transcription factor ATF-6 alpha [K09054]
  Pou2f3 (109676723): POU domain transcription factor, class 2 [K09364]
  Pou2f1 (109687169): POU domain transcription factor, class 2 [K09364]
  Pou2f2 (109688507): POU domain transcription factor, class 2 [K09364]
  Irf7 (109698071): interferon regulatory factor 7 [K09447]
  Hsp90b1 (109675874): endoplasmin [K09487]
  Hspa4 (109696610): LOW QUALITY PROTEIN: heat shock 70 kDa protein 4 [K09489]
  Hspa5 (109683432): 78 kDa glucose-regulated protein [K09490; EC 5.6.1.10]
  Cxcl8 (109691927): interleukin-8 [K10030]
  Tlr2 (109701180): toll-like receptor 2 [K10159]
  Tlr4 (109700701): toll-like receptor 4 isoform X1 [K10160]
  Tlr6 (109685161): toll-like receptor 6 [K10169]
  Mib1 (109686304): E3 ubiquitin-protein ligase MIB1 isoform X1 [K10645; EC 2.3.2.27]
  Mib2 (109691433): E3 ubiquitin-protein ligase MIB2 isoform X1 [K10645; EC 2.3.2.27]
  Ero1a (109683955): ERO1-like protein alpha [K10950; EC 1.8.4.-]
  Arhgef1 (109688529): rho guanine nucleotide exchange factor 1 isoform X1 [K12330]
  Ldlr (109692527): LOW QUALITY PROTEIN: low-density lipoprotein receptor [K12473]
  Ccl5 (109693487): C-C motif chemokine 5 [K12499]
  Tank (109692593): TRAF family member-associated NF-kappa-B activator isoform X1 [K12650]
  Pycard (109682713): apoptosis-associated speck-like protein containing a CARD isoform X1 [K12799]
  Nlrp3 (109687959): NACHT, LRR and PYD domains-containing protein 3 [K12800]
  Nos3 (109694442): nitric oxide synthase, endothelial isoform X1 [K13242; EC 1.14.13.39]
  Apob (109702108): apolipoprotein B-100 [K14462]
  109674458: C-C motif chemokine 2-like [K14624]
  109674461: eotaxin-like [K14624]
  Nfatc2 (109693688): nuclear factor of activated T-cells, cytoplasmic 2 [K17332]
  Nfatc3 (109691260): nuclear factor of activated T-cells, cytoplasmic 3 isoform X1 [K17333]
  Rock2 (109684863): rho-associated protein kinase 2 isoform X1 [K17388; EC 2.7.11.39]
  Ager (109690410): advanced glycosylation end product-specific receptor isoform X1 [K19722]
  Vldlr (109686832): very low-density lipoprotein receptor isoform X1 [K20053]
  Cybb (109698413): cytochrome b-245 heavy chain [K21421; EC 1.-.-.-]
  Hspa2 (109691127): heat shock-related 70 kDa protein 2 [K26598]
